Organism: Cenchrus purpureus
Source: MapMan bin assignment (PLAZA 5.0)

Biosynthesis (17):
GWHGAORA003353, GWHGAORA048357, GWHGAORA007441, GWHGAORA055823, GWHGAORA033473, GWHGAORA021801, GWHGAORA049981, GWHGAORA019211, GWHGAORA027398, GWHGAORA038315, GWHGAORA051386, GWHGAORA041362, GWHGAORA005903, GWHGAORA043063, GWHGAORA062721, GWHGAORA040193, GWHGAORA005631

Modification and degradation (85):
GWHGAORA008050, GWHGAORA009375, GWHGAORA007661, GWHGAORA064689, GWHGAORA061893, GWHGAORA016988, GWHGAORA036119, GWHGAORA025652, GWHGAORA025651, GWHGAORA065065, GWHGAORA063331, GWHGAORA045656, GWHGAORA042566, GWHGAORA025661, GWHGAORA047708, GWHGAORA049945, GWHGAORA023167, GWHGAORA014134, GWHGAORA061046, GWHGAORA022900, GWHGAORA000744, GWHGAORA032306, GWHGAORA064834, GWHGAORA061215, GWHGAORA052493,
GWHGAORA012718, GWHGAORA001982, GWHGAORA055679, GWHGAORA014163, GWHGAORA027800, GWHGAORA003619, GWHGAORA025537, GWHGAORA047553, GWHGAORA036141, GWHGAORA014457, GWHGAORA042170, GWHGAORA023981, GWHGAORA044063, GWHGAORA021114, GWHGAORA001970, GWHGAORA042171, GWHGAORA061047, GWHGAORA038579, GWHGAORA002688, GWHGAORA036515, GWHGAORA043567, GWHGAORA064688, GWHGAORA042945, GWHGAORA001969, GWHGAORA032845,
GWHGAORA035091, GWHGAORA056257, GWHGAORA032326, GWHGAORA022930, GWHGAORA032843, GWHGAORA031344, GWHGAORA037638, GWHGAORA042122, GWHGAORA053274, GWHGAORA037652, GWHGAORA030712, GWHGAORA061718, GWHGAORA005934, GWHGAORA017029, GWHGAORA031632, GWHGAORA062551, GWHGAORA008728, GWHGAORA012589, GWHGAORA017905, GWHGAORA024854, GWHGAORA005778, GWHGAORA033148, GWHGAORA034991, GWHGAORA041825, GWHGAORA014373,
GWHGAORA050034, GWHGAORA011485, GWHGAORA017949, GWHGAORA032886, GWHGAORA021923, GWHGAORA049517, GWHGAORA044766, GWHGAORA008717, GWHGAORA045094, GWHGAORA062585

MapMan bin: Cell wall organisation > pectin > homogalacturonan
Identifier: 21.3.1
Parent bin: Cell wall organisation > pectin
Child terms with annotated genes: Cell wall organisation > pectin > homogalacturonan > biosynthesis (17); Cell wall organisation > pectin > homogalacturonan > modification and degradation (85)
